Pathway: Fructose and mannose metabolism - Neisseria weixii
KEGG pathway nwx00051
Organism: Neisseria weixii (Prokaryotes > Bacteria > Betaproteobacteria > Neisseria)
Genes are placed on KEGG's reference pathway by orthology. The organism may not use every step.
Class: Metabolism > Carbohydrate metabolism

Reactions
- D-Fructose => D-Fructose 6-phosphate. ATP + D-Fructose <=> ADP + D-Fructose 6-phosphate (R00760, EC 2.7.1.4). Catalysed by fructokinase: CGZ65_09825.
- D-Fructose 1,6-bisphosphate => D-Fructose 6-phosphate. D-Fructose 1,6-bisphosphate + H2O <=> D-Fructose 6-phosphate + Orthophosphate (R00762, EC 3.1.3.11). Catalysed by fructose-1,6-bisphosphatase I: CGZ65_04295.
- D-Fructose 1,6-bisphosphate <=> D-Glyceraldehyde 3-phosphate. D-Fructose 1,6-bisphosphate <=> Glycerone phosphate + D-Glyceraldehyde 3-phosphate (R01068, EC 4.1.2.13). Catalysed by fructose-bisphosphate aldolase, class II: CGZ65_11590.
- D-Glyceraldehyde 3-phosphate <=> Glycerone phosphate (R01015, EC 5.3.1.1). Catalysed by triosephosphate isomerase (TIM): CGZ65_01855.
- D-Fructose 1-phosphate <=> Glycerone phosphate + D-Glyceraldehyde (R02568, EC 4.1.2.13). Catalysed by fructose-bisphosphate aldolase, class II: CGZ65_11590.
- D-Mannose => D-Mannose 6-phosphate. Protein N(pi)-phospho-L-histidine + D-Mannose <=> Protein histidine + D-Mannose 6-phosphate (R02630, EC 2.7.1.191). Catalysed by mannose PTS system EIIA component: CGZ65_01930.
- Mannitol <=> D-Fructose. Mannitol + NAD+ <=> D-Fructose + NADH + H+ (R00868, EC 1.1.1.11). Catalysed by D-arabinitol 4-dehydrogenase: CGZ65_06185.
